MapMan bin: Cell cycle organisation > cytokinesis > phragmoplast microtubule organization > microtubule-associated protein (MAP65-3)
Species: Brachypodium distachyon
Database: MapMan bin assignment (PLAZA 5.0)
Identifier: 13.4.3.5
Parent bin: Cell cycle organisation > cytokinesis > phragmoplast microtubule organization

Genes assigned to this bin (2):
- LOC100843770 (65-kDa microtubule-associated protein 3)
- LOC100845279 (65-kDa microtubule-associated protein 3)
